One subsystem of AGORA2 Streptococcus gallolyticus subsp gallolyticus ATCC BAA 2069, a genome-scale metabolic model of Streptococcus gallolyticus subsp gallolyticus ATCC BAA 2069, version 2.01: 11 reactions and 17 genes.

- Adenylyl-[ThiS protein] + S-sulfanylcysteine-[IscS protein] + NADPH ⇌ AMP + HS-[IscS protein] + NADP+ + Thiocarboxy-[ThiS protein] in the cytosol. tRNA uracil 4-sulfurtransferase, encoded by 990317.3.1328_20.peg.
- H2O + thiamine(1+) triphosphate(4-) → H+ + phosphate + Thiamine diphosphate in the cytosol. Thiamine-Triphosphatase (EC 3.6.1.28), encoded by WP_012962188.1.
- ATP + L-cysteine + 1-deoxy-D-xylulose 5-phosphate + L-tyrosine → 4-Hydroxy-benzyl alcohol + 4-Methyl-5-(2-phosphoethyl)-thiazole + L-alanine + AMP + CO2 + H2O + H+ + Diphosphate in the cytosol. thiazole phosphate synthesis, encoded by unknown genes and (FOC63_RS05570 [WP_009853400.1] or SGGBAA2069_RS05235 or FOC63_RS09335 [WP_003064609.1]) and unknown genes.
- 2-Methyl-4-amino-5-hydroxymethylpyrimidine diphosphate + 4-Methyl-5-(2-phosphoethyl)-thiazole + H+ → Diphosphate + Thiamin monophosphate in the cytosol. thiamine-phosphate diphosphorylase (EC 2.5.1.3), encoded by SGGBAA2069_RS06120.
- ATP + Thiamin monophosphate → ADP + Thiamine diphosphate in the cytosol. thiamine-phosphate kinase (EC 2.7.4.16), encoded by SGGBAA2069_RS06550 or WP_013643169.1.
- 2-Methyl-4-amino-5-hydroxymethylpyrimidine diphosphate + 4-Methyl-5-[2-(phosphonooxy)ethyl]-1,3-thiazole-2-carboxylate + 2 H+ ⇌ CO2 + Diphosphate + Thiamin monophosphate in the cytosol. Thiamine-phosphate diphosphorylase, encoded by 990317.3.1161_5.peg.
- ATP + Thiamin → AMP + H+ + Thiamine diphosphate in the cytosol. Thiamin Pyrophosphokinase (Ec 2.7.6.2), encoded by SGGBAA2069_RS09995.
- H2O + Thiamin → 4-Amino-5-hydroxymethyl-2-methylpyrimidine + 4-Methyl-5-(2-hydroxyethyl)-thiazole + H+ in the cytosol. thiaminase (EC 3.5.99.2), encoded by SGGBAA2069_RS06135 or (SGGBAA2069_RS03430 or nagB [WP_013642867.1]).
- 4-Amino-5-hydroxymethyl-2-methylpyrimidine + ATP → 4-Amino-2-methyl-5-phosphomethylpyrimidine + ADP + H+ in the cytosol. hydroxymethylpyrimidine kinase (ATP) (EC 2.7.1.49), encoded by SGGBAA2069_RS06130.
- 4-Amino-2-methyl-5-phosphomethylpyrimidine + ATP → 2-Methyl-4-amino-5-hydroxymethylpyrimidine diphosphate + ADP in the cytosol. phosphomethylpyrimidine kinase (EC 2.7.4.7), encoded by 990317.3.1163_18.peg.
- 4-Methyl-5-(2-hydroxyethyl)-thiazole + ATP → 4-Methyl-5-(2-phosphoethyl)-thiazole + ADP + H+ in the cytosol. hydroxyethylthiazole kinase (EC 2.7.1.50), encoded by thiM [WP_009854283.1] or SGGBAA2069_RS06125.

Subsystem: Thiamine metabolism